One subsystem of EMBL GEMs Lamprocystis purpurea DSM 4197, a genome-scale metabolic model of Lamprocystis purpurea DSM 4197: 10 reactions and 8 genes.
The model file names no subsystems; reactions are grouped by the subsystem or pathway that their identifiers have in BiGG, VMH, KEGG or MetaCyc, so a group may be only a fragment of its pathway.

1. Alkaline phosphatase  Dihydroneopterin, EC 3.1.3.1
   2-Amino-4-hydroxy-6-(erythro-1,2,3-trihydroxypropyl)dihydropteridine triphosphate + 3 H2O => Dihydroneopterin + 2 H+ + 3 Phosphate  (cytosol)
   Genes: WP_083924639.1

2. Glycolaldehyde dehydrogenase, EC 1.2.1.21
   Glycolaldehyde + H2O + NAD+ => Glycolate + 2 H+ + NADH  (cytosol)

3. 2-amino-4-hydroxy-6-hydroxymethyldihydropteridine diphosphokinase
   ATP + 2 Amino 4 hydroxy 6 hydroxymethyl 7 8 dihydropteridine => AMP + H+ + 2 Amino 4 hydroxy 6 hydroxymethyl 7 8 dihydropteridine diphosphate  (cytosol)

4. Dihydropteroate synthase, EC 2.5.1.15
   4-Aminobenzoate + 2 Amino 4 hydroxy 6 hydroxymethyl 7 8 dihydropteridine diphosphate => Dihydropteroate + Diphosphate  (cytosol)
   Genes: WP_020507243.1

5. Methylenetetrahydrofolate dehydrogenase (NADP), EC 1.5.1.5
   5,10-Methylenetetrahydrofolate + NADP+ <=> 5,10-Methenyltetrahydrofolate + NADPH  (cytosol)
   Genes: WP_040527671.1

6. Methenyltetrahydrofolate cyclohydrolase, EC 3.5.4.9
   H2O + 5,10-Methenyltetrahydrofolate <=> 10-Formyltetrahydrofolate + H+  (cytosol)
   Genes: WP_020504552.1 or WP_040527671.1

7. Tetrahydrofolate aminomethyltransferase, EC 2.1.2.10
   H2O + 5,10-Methenyltetrahydrofolate => 5-Formyltetrahydrofolate + H+  (cytosol)
   Genes: WP_020508034.1

8. Aminomethyltransferase, EC 2.1.2.10
   5-Formyltetrahydrofolate + H+ => H2O + 5,10-Methenyltetrahydrofolate  (cytosol)
   Genes: WP_083924444.1

9. Methylenetetrahydrofolate dehydrogenase  NAD, EC 1.5.1.15
   5,10-Methylenetetrahydrofolate + NAD+ => 5,10-Methenyltetrahydrofolate + NADH  (cytosol)
   Genes: WP_020506574.1 or WP_040527671.1

10. 5 10 methylenetetrahydrofolatereductase  NADPH, EC 1.5.1.20
   2 H+ + 5,10-Methylenetetrahydrofolate + NADPH => 5-Methyltetrahydrofolate + NADP+  (cytosol)
   Genes: WP_026199604.1

Subsystem: Folate Metabolism